Pyrimidine catabolism in Marivita cryptomonadis CL SK44
Subsystem of EMBL GEMs Marivita cryptomonadis CL SK44, a genome-scale metabolic model of Marivita cryptomonadis CL SK44. It holds 3 reactions and 4 genes.
The model file names no subsystems; reactions are grouped by the subsystem or pathway that their identifiers have in BiGG, VMH, KEGG or MetaCyc, so a group may be only a fragment of its pathway.

reaction | equation | compartment | EC | gene rule | PMID
DHPM1: Dihydropyrimidinase (5,6-dihydrouracil) | 5,6-dihydrouracil + H2O → H+ + N-Carbamoyl-beta-alanine | cytosol | 3.5.2.2 | MCRY_RS17705 | -
UPPN: B-ureidopropionase | 2 H+ + H2O + N-Carbamoyl-beta-alanine → Beta-Alanine + CO2 + Ammonium | cytosol | 3.5.1.6 | MCRY_RS12610 | -
DURAD: Dihydrouracil dehydrogenase (NADP) | 5,6-dihydrouracil + NADP+ ⇌ H+ + NADPH + Uracil | cytosol | 1.3.1.2 | preA or dusA | -